Tetrahydrofolate interconversion in Kaistella haifensis DSM 19056

Class: One-carbon metabolism. Proteins placed by automatic annotation (unreviewed entries).

Member: glycine hydroxymethyltransferase (EC 2.1.2.1). Genes: glyA (AP75_00425, A0A246BDJ4)
  (6R)-5,10-methylene-5,6,7,8-tetrahydrofolate + glycine + H2O = (6S)-5,6,7,8-tetrahydrofolate + L-serine [RHEA:15481]
Member: methylenetetrahydrofolate reductase (NADH) (EC 1.5.1.54); methylenetetrahydrofolate reductase [NAD(P)H] (EC 1.5.1.20). Genes: AP75_01085 (A0A246BDX6)
  (6S)-5-methyl-5,6,7,8-tetrahydrofolate + NAD(+) = (6R)-5,10-methylene-5,6,7,8-tetrahydrofolate + NADH + H(+) [RHEA:19821]
Member: methenyltetrahydrofolate cyclohydrolase (EC 3.5.4.9); methylenetetrahydrofolate dehydrogenase (NADP(+)) (EC 1.5.1.5). Genes: folD (AP75_07670, A0A246B9E3)
  (6R)-5,10-methenyltetrahydrofolate + H2O = (6R)-10-formyltetrahydrofolate + H(+) [RHEA:23700]
  (6R)-5,10-methylene-5,6,7,8-tetrahydrofolate + NADP(+) = (6R)-5,10-methenyltetrahydrofolate + NADPH [RHEA:22812]
